Gibberellin signaling

Organism: Sorghum bicolor
Source: Plant Reactome R-SBI-5679411; GO: gibberellin mediated signaling pathway (GO:0010476)

Inferred computationally, by protein orthology, from the curated rice pathway; names of forms and residue numbers follow that pathway's proteins.

Part of: Hormone signaling, transport, and metabolism

Steps (the source gives no order; links and order are inferred where one step's product is used by another):

1. GID1 binds GA4
Inputs: GA4 [cytosol] + LOC110430265 [cytosol]
Outputs: GA-GID1 complex [nucleoplasm]
Where:
  GA4 = gibberellin A4
  GA-GID1 complex = complex of GA4, LOC110430265
Next: step 3, step 2

2. Transport of GA-GID1 complex to nucleus
Inputs: GA-GID1 complex
Outputs: GA-GID1 complex
Takes place in: nucleoplasm
Next: step 3

3. GA-GID1 complex binds SLR1/DELLA like
Inputs: GA-GID1 complex + LOC8062929
Outputs: GID1-GA-DELLA complex
Takes place in: nucleoplasm
Where:
  GID1-GA-DELLA complex = complex of GA-GID1 complex, LOC8062929

4. GID1-GA-DELLA/SLR1/GID2 polyubiquitination and degradation
Inputs: GID1-GA-DELLA/SLR1/ GID2 [nucleoplasm]
Outputs: polyubquitination and proteosomal degradation of DELLA/SLR1
Where:
  GID1-GA-DELLA/SLR1/ GID2 = complex of GID1-GA-DELLA complex, Ghost homologue of GID 2 (LOC_Os02g36974)

5. IDD-like-regulated transcription
Inputs: IDD like
Outputs: IDD induced transcription
Takes place in: nucleoplasm
Activated by: LOC8062929
Where:
  IDD like = any of LOC8082835, LOC8078068, LOC8078623, LOC8081028, LOC8058010, Homologues of IDD like (LOC_Os09g38340)
  Homologues of IDD like (LOC_Os09g38340) = any of LOC8077243, LOC8077242

6. JAZ induced repression of Jasmonic acid responsive transcription
Inputs: JAZ1 like [nucleoplasm]
Outputs: JAZ induced repression of Jasmonic acid responsive transcription
Where:
  JAZ1 like = any of LOC8077075, LOC8079184, LOC8062740

7. PIF-like-regulated transcription
Inputs: PIF4 like
Outputs: PIF regulated transcription
Takes place in: nucleoplasm
Where:
  PIF4 like = any of LOC8070136, LOC8086399

8. BZR/BES-regulated transcription
Inputs: BZR/BES
Outputs: BZR regulated transcription
Takes place in: nucleoplasm
Inhibited by: LOC8062929
Where:
  BZR/BES = any of LOC8058354, LOC8080505, LOC8073072

Members (17): LOC110430265, LOC8058010, LOC8058354, LOC8062740, LOC8062929, LOC8070136, LOC8073072, LOC8077075, LOC8077242, LOC8077243, LOC8078068, LOC8078623, LOC8079184, LOC8080505, LOC8081028, LOC8082835, LOC8086399